glutamine degradation II

Organism: Yersinia pestis CO92
Source: YPES214092Cyc 21.5 (computationally predicted pathway/genome database)

Reactions in order:
1. H+ + L-glutamine + 2-oxoglutarate + NADPH => 2 L-glutamate + NADP+ (EC 1.4.1.13; GLUTAMATESYN-RXN)
   enzyme: glutamate synthase subunit alpha, encoded by gltB (YPO3557)
   enzyme: glutamate synthase subunit beta, encoded by gltD (YPO3558)

Genes (2): gltB, YPO_RS18755

Identifier: GLUTAMINEFUM-PWY
Synonyms: glutamine degradation III
Pathway class: L-glutamine Degradation
Linked pathways: L-glutamate -> glutamate degradation II
Evidence: computational
